Organism: Flavobacterium hercynium. Proteins placed by automatic annotation (unreviewed entries).

Sub-pathway: phenylpyruvate from prephenate
Step 1 of 1: prephenate dehydratase (EC 4.2.1.51). Genes: B0A66_10950 (A0A226HBK5)
  prephenate + H(+) = 3-phenylpyruvate + CO2 + H2O [RHEA:21648]

Pathway: L-phenylalanine biosynthesis (amino-acid biosynthesis) in Flavobacterium hercynium.
